flavin biosynthesis II (archaea) in Penicillium vulpinum
Subsystem of Pvulpinum (Penicillium-GEMs), a genome-scale metabolic model of Penicillium vulpinum. It holds 8 reactions and 5 genes.
The model file names no subsystems; reactions are grouped by the subsystem or pathway that their identifiers have in BiGG, VMH, KEGG or MetaCyc, so a group may be only a fragment of its pathway.

1. no name ENZRXN-16086 (DIOHBUTANONEPSYN-RXN)
   D-ribulose 5-phosphate => H+ + 1-deoxy-L-glycero-tetrulose 4-phosphate + formate  (CCO-CYTOSOL)
   Genes: PENSP8T00000010331

2. no name LUMAZINESYN-ENZRXN (LUMAZINESYN-RXN)
   5-amino-6-(D-ribitylamino)uracil + 1-deoxy-L-glycero-tetrulose 4-phosphate => H+ + 6,7-dimethyl-8-(1-D-ribityl)lumazine + 2 H2O + phosphate  (CCO-CYTOSOL)
   Genes: PENSP8T00000006420

3. no name ENZRXN-16072 (RIBOFLAVIN-SYN-RXN)
   H+ + 2 6,7-dimethyl-8-(1-D-ribityl)lumazine => 5-amino-6-(D-ribitylamino)uracil + riboflavin  (CCO-CYTOSOL)
   Genes: PENSP8T00000006420 or PENSP8T00000007730

4. no name ENZRXN-14822 (RXN-9296)
   CTP + riboflavin => FMN + H+ + CDP  (CCO-CYTOSOL)

5. no name ENZRXN66-2719 (FADSYN-RXN)
   FMN + H+ + ATP => FAD + diphosphate  (CCO-CYTOSOL)

6. no name ENZRXN-16084 (RXN-10057)
   H+ + NADH + 2,5-diamino-6-(5-phospho-D-ribosylamino)pyrimidin-4(3H)-one => NAD+ + 2,5-diamino-6-(5-phospho-D-ribitylamino)pyrimidin-4(3H)-one  (CCO-CYTOSOL)
   Genes: PENSP8T00000009837

7. 2,5-diamino-6-(5-phosphoribitylamino)pyrimidin-4(3H)-one deaminase (RXN-10058)
   H2O + 2,5-diamino-6-(5-phospho-D-ribitylamino)pyrimidin-4(3H)-one + H+ => 5-amino-6-(5-phospho-D-ribitylamino)uracil + ammonium  (CCO-CYTOSOL)
   Genes: PENSP8T00000001987

8. 5-amino-6-(5-phosphoribitylamino)uracil phosphatase (RIBOPHOSPHAT-RXN)
   H2O + 5-amino-6-(5-phospho-D-ribitylamino)uracil => 5-amino-6-(D-ribitylamino)uracil + phosphate  (CCO-CYTOSOL)

Genes: PENSP8T00000006420, PENSP8T00000007730, PENSP8T00000010331, PENSP8T00000009837, PENSP8T00000001987